A KEGG organism pathway
Organism: Pectobacterium aroidearum (Prokaryotes > Bacteria > Enterobacteria > Pectobacterium)
Derived from the reference map by orthology, which does not show that the pathway is active here.

## Genes
I2D83_15190: beta-galactosidase [K01190; EC 3.2.1.23]

Name of this pathway: Other glycan degradation - Pectobacterium aroidearum
KEGG pathway pari00511
Class: Metabolism > Glycan biosynthesis and metabolism
